Organism: Bacillus coahuilensis p1.1.43. Proteins placed by automatic annotation (unreviewed entries).

Sub-pathway: (4-hydroxyphenyl)pyruvate from prephenate (NAD(+) route)
Step 1 of 1: prephenate dehydrogenase (EC 1.3.1.12). Genes: Q75_08595 (A0A147K8N8)
  prephenate + NAD(+) = 3-(4-hydroxyphenyl)pyruvate + CO2 + NADH [RHEA:13869]

Pathway: L-tyrosine biosynthesis (amino-acid biosynthesis) in Bacillus coahuilensis p1.1.43.
